Receptor: LOC101244686
Organism: Solanum lycopersicum

Ligands in cell-cell communication lists:
- GP1 (Polygalacturonase-1 non-catalytic subunit beta): listed by PlantPhoneDB; from orthologs
- GP2 (Polygalacturonase non-catalytic subunit AroGP2): listed by PlantPhoneDB; from orthologs
- GP3 (Polygalacturonase non-catalytic subunit AroGP3): listed by PlantPhoneDB; from orthologs